Organism: Lolium perenne
Source: MapMan bin assignment (PLAZA 5.0)

Genes assigned to this bin (2):
- V3.Lp_chr3_0G15626
- V3.Lp_chr6_0G10040

MapMan bin: RNA biosynthesis > transcriptional regulation > transcriptional co-activator (P15)
Identifier: 15.5.53
Parent bin: RNA biosynthesis > transcriptional regulation
